DNA replication in Sphingopyxis terrae subsp. ummariensis

Class: Genetic information processing. Proteins placed by automatic annotation (unreviewed entries).

Member: ribonucleoside-diphosphate reductase (EC 1.17.4.1). Genes: SAMN06295984_0990 (A0A1Y6EPN2), SAMN06295984_0989 (A0A1Y6ESV3)
  a 2'-deoxyribonucleoside 5'-diphosphate + [thioredoxin]-disulfide + H2O = a ribonucleoside 5'-diphosphate + [thioredoxin]-dithiol [RHEA:23252]
